One subsystem of Path2Models BMID000000141787, a genome-scale metabolic model of Psychrobacter sp. (strain PRwf-1): 19 reactions and 14 genes.
The model assigns no subsystems; reactions are grouped by the KEGG pathway of their KEGG reaction, so a group may be only a fragment of its pathway. Arrows are two-way because the pipeline did not curate directions.

1. S-adenosyl-L-methionine:3-(all-trans-octaprenyl)benzene-1,2-diol 2-O-methyltransferase, EC 2.1.1.222, 2.1.1.64
   H(+) + 2-methoxy-6-(all-trans-octaprenyl)phenol + S-adenosyl-L-homocysteine <=> S-adenosyl-L-methionine + 3-(all-trans-octaprenyl)benzene-1,2-diol  (intracellular)
   Genes: PsycPRwf_2117

2. R04987, EC 1.14.13.-
   3-(all-trans-octaprenyl)benzene-1,2-diol + H2O + NADP(+) <=> H(+) + 2-octaprenylphenol + dioxygen + NADPH  (intracellular)
   Genes: PsycPRwf_0783

3. 2-polyprenylphenol,NADPH:oxygen oxidoreductase (6-hydroxylating)
   H2O + NADP(+) + 2-Polyprenyl-6-hydroxyphenol <=> H(+) + dioxygen + 2-Polyprenylphenol + NADPH  (intracellular)
   Genes: PsycPRwf_0783

4. 4-Hydroxyphenylpyruvate:oxygen oxidoreductase (hydroxylating,decarboxylating), EC 1.13.11.27
   CO(2) + homogentisate <=> 3-(4-hydroxyphenyl)pyruvate + dioxygen  (intracellular)
   Genes: PsycPRwf_1040 or MetaCyc_GHZF_1060_MONOMER

5. L-tyrosine:2-oxoglutarate aminotransferase, EC 2.6.1.1, 2.6.1.5, 2.6.1.57, 2.6.1.9
   2-oxoglutarate + L-tyrosine zwitterion <=> 3-(4-hydroxyphenyl)pyruvate + L-glutamate  (intracellular)
   Genes: PsycPRwf_0504 or PsycPRwf_1249 or PsycPRwf_0225 or MetaCyc_GHZF_834_MONOMER

6. R08775, EC 1.14.13.-
   H2O + NADP(+) + 2-Polyprenyl-3-methyl-5-hydroxy-6-methoxy-1,4-benzoquinone <=> H(+) + dioxygen + NADPH + 2-Polyprenyl-3-methyl-6-methoxy-1,4-benzoquinone  (intracellular)
   Genes: PsycPRwf_0926

7. R08774, EC 2.1.1.201
   S-adenosyl-L-homocysteine + 2-Polyprenyl-3-methyl-6-methoxy-1,4-benzoquinone <=> S-adenosyl-L-methionine + 2-Polyprenyl-6-methoxy-1,4-benzoquinone  (intracellular)
   Genes: PsycPRwf_0785

8. R08773, EC 1.14.13.-
   H2O + 2-Polyprenyl-6-methoxy-1,4-benzoquinone <=> dioxygen + 2-Polyprenyl-6-methoxyphenol  (intracellular)
   Genes: PsycPRwf_1969

9. S-adenosyl-L-methionine:3-polyprenylcatechol 1-O-methyltransferase, EC 2.1.1.222
   H(+) + S-adenosyl-L-homocysteine + 2-Polyprenyl-6-methoxyphenol <=> S-adenosyl-L-methionine + 2-Polyprenyl-6-hydroxyphenol  (intracellular)
   Genes: PsycPRwf_2117

10. R08781, EC 2.1.1.114, 2.1.1.64
   S-adenosyl-L-homocysteine + Ubiquinone <=> S-adenosyl-L-methionine + 2-Polyprenyl-3-methyl-5-hydroxy-6-methoxy-1,4-benzoquinone  (intracellular)
   Genes: PsycPRwf_2117

11. R05614, EC 2.1.1.64
   H(+) + S-adenosyl-L-homocysteine + Ubiquinone-8 <=> S-adenosyl-L-methionine + 5-hydroxy-6-methoxy-3-methyl-2-octaprenyl-1,4-benzoquinone  (intracellular)
   Genes: PsycPRwf_2117

12. R06859, EC 2.1.1.163
   H(+) + Phylloquinone + S-adenosyl-L-homocysteine <=> S-adenosyl-L-methionine + demethylphylloquinone  (intracellular)
   Genes: PsycPRwf_0785

13. S-adenosyl-L-methione:demethylmenaquinone methyltransferase, EC 2.1.1.163
   H(+) + S-adenosyl-L-homocysteine + Menaquinone <=> S-adenosyl-L-methionine + 2-Demethylmenaquinone  (intracellular)
   Genes: PsycPRwf_0785

14. methyltransferase, EC 2.1.1.163, 2.1.1.201
   H(+) + S-adenosyl-L-homocysteine + 2-Octaprenyl-3-methyl-6-methoxy-1,4-benzoquinone <=> S-adenosyl-L-methionine + 6-methoxy-2-octaprenyl-1,4-benzoquinone  (intracellular)
   Genes: PsycPRwf_0785

15. R04989, EC 1.14.13.-
   2-methoxy-6-(all-trans-octaprenyl)phenol + dioxygen + NADPH <=> 6-methoxy-2-octaprenyl-1,4-benzoquinone + H2O + NADP(+)  (intracellular)
   Genes: PsycPRwf_1969

16. R04984, EC 1.14.13.-
   H(+) + H2O + NADP(+) + 2-Hexaprenyl-3-methyl-5-hydroxy-6-methoxy-1,4-benzoquinone <=> H(+) + dioxygen + NADPH + 2-Hexaprenyl-3-methyl-6-methoxy-1,4-benzoquinone  (intracellular)
   Genes: PsycPRwf_0926

17. chorismate pyruvate-lyase (4-hydroxybenzoate-forming), EC 4.1.3.40
   4-hydroxybenzoate + pyruvate <=> chorismate(2-)  (intracellular)
   Genes: PsycPRwf_2084 or MetaCyc_GHZF_2132_MONOMER

18. Polyisopentenylpyrolinate:4-hydroxybenzoate nonaprenyltransferase, EC 2.5.1.-, 2.5.1.39
   H(+) + diphosphate(3-) + 4-Hydroxy-3-polyprenylbenzoate <=> 4-hydroxybenzoate + all-trans-Polyprenyl diphosphate  (intracellular)
   Genes: PsycPRwf_0482

19. all-trans-octaprenyl-diphosphate:4-hydroxybenzoate 3-octaprenyltransferase, EC 2.5.1.-, 2.5.1.39
   4-hydroxybenzoate + all-trans-Octaprenyl diphosphate <=> diphosphate(3-) + 4-hydroxy-3-octaprenylbenzoate  (intracellular)
   Genes: PsycPRwf_0482

Subsystem: Ubiquinone and other terpenoid-quinone biosynthesis